Glycogen biosynthesis in Maritimibacter fusiformis

Class: Glycan biosynthesis. Proteins placed by automatic annotation (unreviewed entries).

Member: glucose-1-phosphate adenylyltransferase (EC 2.7.7.27). Genes: glgC (FVF75_16155, A0A5D0RB19)
  alpha-D-glucose 1-phosphate + ATP + H(+) = ADP-alpha-D-glucose + diphosphate [RHEA:12120]
Member: starch synthase (EC 2.4.1.21). Genes: glgA (FVF75_16150, A0A5D0R8L6)
  [(1->4)-alpha-D-glucosyl](n) + ADP-alpha-D-glucose = [(1->4)-alpha-D-glucosyl](n+1) + ADP + H(+) [RHEA:18189]
Other members. Genes: glgB (FVF75_16160, A0A5D0RA74)
